Organism: Rhizobium grahamii CCGE 502. Proteins placed by automatic annotation (unreviewed entries).

Member: phosphatidylglycerol--prolipoprotein diacylglyceryl transferase (EC 2.5.1.145). Genes: lgt (RGCCGE502_13379, S3HG73)
  L-cysteinyl-[prolipoprotein] + a 1,2-diacyl-sn-glycero-3-phospho-(1'-sn-glycerol) = an S-1,2-diacyl-sn-glyceryl-L-cysteinyl-[prolipoprotein] + sn-glycerol 1-phosphate + H(+) [RHEA:56712]

Pathway: lipoprotein biosynthesis (diacylglyceryl transfer) (protein modification) in Rhizobium grahamii CCGE 502.
